Riboflavin biosynthesis in Colletotrichum tofieldiae

Class: Cofactor biosynthesis. Proteins placed by automatic annotation (unreviewed entries).

Sub-pathway: 2-hydroxy-3-oxobutyl phosphate from D-ribulose 5-phosphate
Step 1 of 1: 3,4-dihydroxy-2-butanone-4-phosphate synthase (EC 4.1.99.12). Genes: CT0861_06754 (A0A161VXG3)
  D-ribulose 5-phosphate = (2S)-2-hydroxy-3-oxobutyl phosphate + formate + H(+) [RHEA:18457]

Sub-pathway: riboflavin from 2-hydroxy-3-oxobutyl phosphate and 5-amino-6-(D-ribitylamino)uracil
Step 1 of 2: 6,7-dimethyl-8-ribityllumazine synthase (EC 2.5.1.78). Genes: CT0861_01504 (A0A166UJ06)
  (2S)-2-hydroxy-3-oxobutyl phosphate + 5-amino-6-(D-ribitylamino)uracil = 6,7-dimethyl-8-(1-D-ribityl)lumazine + phosphate + 2 H2O + H(+) [RHEA:26152]

Not placed at a step:
Member: 2,5-diamino-6-(ribosylamino)-4(3H)-pyrimidinone 5'-phosphate reductase (EC 1.1.1.302). Genes: CT0861_09203 (A0A166RGR0)
  2,5-diamino-6-(1-D-ribitylamino)pyrimidin-4(3H)-one 5'-phosphate + NAD(+) = 2,5-diamino-6-(1-D-ribosylamino)pyrimidin-4(3H)-one 5'-phosphate + NADH + H(+) [RHEA:27274]
  2,5-diamino-6-(1-D-ribitylamino)pyrimidin-4(3H)-one 5'-phosphate + NADP(+) = 2,5-diamino-6-(1-D-ribosylamino)pyrimidin-4(3H)-one 5'-phosphate + NADPH + H(+) [RHEA:27278]
